One subsystem of EMBL GEMs Cetobacterium ceti ATCC 700028, a genome-scale metabolic model of Cetobacterium ceti ATCC 700028: 14 reactions and 3 genes.
The model file names no subsystems; reactions are grouped by the subsystem or pathway that their identifiers have in BiGG, VMH, KEGG or MetaCyc, so a group may be only a fragment of its pathway.

- 2-Oxobutanoate [extracellular space] <=> 2-Oxobutanoate [periplasm]. 2-oxobutanoate transport via diffusion (extracellular to periplasm), encoded by WP_078693911.1 or WP_078694432.1.
- 3-Oxoadipate [extracellular space] <=> 3-Oxoadipate [periplasm]. 3OXOADPt LPAREN ex RPAREN, no gene assigned.
- Adenosine [extracellular space] <=> Adenosine [periplasm]. Adenosine transport via diffusion (extracellular to periplasm), encoded by WP_078694356.1.
- Chromate [extracellular space] <=> Chromate [periplasm]. Cromate transport via diffusion (extracellular to periplasm), encoded by WP_078693911.1 or WP_078694432.1.
- Deoxyadenosine [extracellular space] <=> Deoxyadenosine [periplasm]. Deoxyadenosine transport via diffusion (extracellular to periplasm), encoded by WP_078694356.1.
- Deoxycytidine [extracellular space] <=> Deoxycytidine [periplasm]. Deoxycytidine transport via diffusion (extracellular to periplasm), encoded by WP_078694356.1.
- Deoxyuridine [extracellular space] <=> Deoxyuridine [periplasm]. Deoxyuridine transport via diffusion (extracellular to periplasm), encoded by WP_078694356.1.
- Guanine [extracellular space] <=> Guanine [periplasm]. Guanine transport via diffusion (extracellular to periplasm), encoded by WP_078693911.1 or WP_078694356.1 or WP_078694432.1.
- 4-Hydroxyphenylacetate [extracellular space] <=> 4-Hydroxyphenylacetate [periplasm]. 4-hydroxyphenylacetate transport via diffusion (extracellular to periplasm), no gene assigned.
- Inosine [extracellular space] <=> Inosine [periplasm]. Inosine transport via diffusion (extracellular to periplasm), encoded by WP_078694356.1.
- KDO(2)-lipid IV(A) [periplasm] => KDO(2)-lipid IV(A) [extracellular space]. KDO(2)-lipid IV A transport via vector (periplasm to extracellular), no gene assigned.
- Protoheme [periplasm] => Protoheme [extracellular space]. Protoheme transport irreversible out via diffusion (periplasm to extracellular), no gene assigned.
- Toluene [extracellular space] <=> Toluene [periplasm]. Toluene  outer membrane porin transport, encoded by WP_078693911.1 or WP_078694432.1.
- Uridine [extracellular space] <=> Uridine [periplasm]. Uridine transport via diffusion (extracellular to periplasm), encoded by WP_078694356.1.

Genes: WP_078693911.1, WP_078694432.1, WP_078694356.1

Subsystem: Transport, Outer Membrane